Sulfur metabolism - Planktothrix pseudagardhii
KEGG pathway ppsu00920
Organism: Planktothrix pseudagardhii (Prokaryotes > Bacteria > Cyanobacteriota > Planktothrix)
Derived from the reference map by orthology, which does not show that the pathway is active here.
Class: Metabolism > Energy metabolism

Assimilatory sulfate reduction, sulfate => H2S (module M00176, complete in this genome)
1. Sulfate <=> Adenylyl sulfate. ATP + Sulfate <=> Diphosphate + Adenylyl sulfate (R00529, EC 2.7.7.4). Catalysed by sulfate adenylyltransferase: sat (NO713_02037).
2. Adenylyl sulfate => 3'-Phosphoadenylyl sulfate. ATP + Adenylyl sulfate <=> ADP + 3'-Phosphoadenylyl sulfate (R00509, EC 2.7.1.25). Catalysed by adenylylsulfate kinase: cysC (NO713_02440).
3. 3'-Phosphoadenylyl sulfate => Sulfite. Thioredoxin + 3'-Phosphoadenylyl sulfate <=> Thioredoxin disulfide + Sulfite + Adenosine 3',5'-bisphosphate (R02021, EC 1.8.4.8). Catalysed by phosphoadenosine phosphosulfate reductase: cysH (NO713_05535).
4. Sulfite <=> Hydrogen sulfide. Hydrogen sulfide + 6 Oxidized ferredoxin + 3 H2O <=> Sulfite + 6 Reduced ferredoxin + 6 H+ (R00859, EC 1.8.7.1). Catalysed by sulfite reductase (ferredoxin): sir (NO713_05608).

Cysteine biosynthesis, serine => cysteine (module M00021, complete in this genome)
1. L-Serine => O-Acetyl-L-serine. L-Serine + Acetyl-CoA <=> O-Acetyl-L-serine + CoA (R00586, EC 2.3.1.30). Catalysed by serine O-acetyltransferase: cysE (NO713_01176), cysE (NO713_02565), cysE (NO713_02602).
2. O-Acetyl-L-serine + Hydrogen sulfide => L-Cysteine. O-Acetyl-L-serine + Hydrogen sulfide <=> L-Cysteine + Acetate (R00897, EC 2.5.1.47). Catalysed by cysteine synthase: cys-17 (NO713_05398), cysK (NO713_05687).

Further reactions
* Sulfate <=> Adenylyl sulfate. ADP + Sulfate <=> Orthophosphate + Adenylyl sulfate (R00530, EC 2.7.7.5). Catalysed by sulfate adenylyltransferase (ADP) / ATP adenylyltransferase: APA2 (NO713_03046).
* 3'-Phosphoadenylyl sulfate => Adenylyl sulfate. 3'-Phosphoadenylyl sulfate + H2O <=> Adenylyl sulfate + Orthophosphate (R00508, EC 3.1.3.7). Catalysed by 3'(2'), 5'-bisphosphate nucleotidase: tol1 (NO713_04082).
* Hydrogen sulfide => Polysulfide. n Hydrogen sulfide + n Quinone <=> Polysulfide + n Hydroquinone (R10152, EC 1.8.5.4). Catalysed by sulfide:quinone oxidoreductase: sqor (NO713_01817), Sqor (NO713_02688).
* Thiosulfate => Sulfite. Thiosulfate + Cyanide ion <=> Sulfite + Thiocyanate (R01931, EC 2.8.1.1). Catalysed by thiosulfate/3-mercaptopyruvate sulfurtransferase: sseA (NO713_03646).
* L-Homoserine => O-Succinyl-L-homoserine. Succinyl-CoA + L-Homoserine <=> CoA + O-Succinyl-L-homoserine (R01777, EC 2.3.1.46). Catalysed by homoserine O-acetyltransferase/O-succinyltransferase: metXA (NO713_00274).
* Alkanesulfonate => Sulfite. Alkanesulfonate + Reduced FMN + Oxygen <=> Aldehyde + FMN + Sulfite + H2O (R07210, EC 1.14.14.5). Catalysed by FMN reductase: ssuE (NO713_04712); alkanesulfonate monooxygenase: ssuD (NO713_04715).
* Methanesulfonic acid => Sulfite. Methanesulfonic acid + Reduced FMN + Oxygen <=> FMN + Sulfite + H2O + Formaldehyde (R10206, EC 1.14.14.34, 1.14.14.5). Catalysed by FMN reductase: ssuE; alkanesulfonate monooxygenase: ssuD.

Other genes on the map
* cysA (NO713_02625): Sulfate/thiosulfate import ATP-binding protein CysA [K02045; EC 7.3.2.3]
* cysT (NO713_02627): Sulfate transport system permease protein CysT [K02046]
* cysW (NO713_02626): Sulfate transport system permease protein CysW [K02047]
* ssuA (NO713_02198): Putative aliphatic sulfonates-binding protein [K15553]
* ssuA (NO713_04716): Putative aliphatic sulfonates-binding protein [K15553]
* ssuC (NO713_04714): Putative aliphatic sulfonates transport permease protein SsuC [K15554]
* ssuB (NO713_04713): Aliphatic sulfonates import ATP-binding protein SsuB [K15555; EC 7.6.2.14]
* sbpA (NO713_02629): Sulfate-binding protein [K23163]
* sbpA (NO713_04447): Sulfate-binding protein [K23163]

Modules complete in this genome
* Cysteine biosynthesis, serine => cysteine (M00021)
* Assimilatory sulfate reduction, sulfate => H2S (M00176)
